Nitrogen metabolism in Nyssa sinensis

Class: Energy metabolism. Proteins placed by automatic annotation (unreviewed entries).

Member: glutamate synthase (NADH) (EC 1.4.1.14). Genes: F0562_030957 (A0A5J5ATD7), F0562_026718 (A0A5J5BC51)
  2 L-glutamate + NAD(+) = L-glutamine + 2-oxoglutarate + NADH + H(+) [RHEA:13753]
Other members. Genes: F0562_015457 (A0A5J4ZH37)
